Gut microbiome atlas model msp_1291: Riboflavin metabolism
Organism: unclassified Clostridiales Family XIII. Incertae Sedis (metagenomic species pangenome msp_1291)
5 reactions.
The model file names no subsystems; reactions are grouped by the subsystem or pathway that their identifiers have in BiGG, VMH, KEGG or MetaCyc, so a group may be only a fragment of its pathway.

reaction | equation | compartment | EC | gene rule | PMID
6,7-Dimethyl-8-(1-D-ribityl)lumazine:6,7-dimethyl-8-(1-D-ribityl) | 2 6-7-Dimethyl-8--1-D-ribityllumazine -> Riboflavin + 4--1-D-Ribitylamino-5-aminouracil | cytosol | 2.5.1.9 | - | -
ATP:riboflavin 5'-phosphotransferase | ATP + Riboflavin -> ADP + FMN | cytosol | 2.7.1.26 | - | -
ATP:FMN adenylyltransferase | ATP + FMN -> PPi + FAD | cytosol | 2.7.7.2 | - | -
Riboflavin-5-phosphate phosphohydrolase (acid optimum) | H2O + FMN -> Phosphate + H+ + Riboflavin | cytosol | 3.1.3.2 | - | -
pyrimidine phosphatase | H2O + 5-Amino-6--5-phosphoribitylaminouracil -> Phosphate + H+ + 4--1-D-Ribitylamino-5-aminouracil | cytosol | 3.1.3.- | - | -